Glyoxylate and dicarboxylate metabolism - Corynebacterium genitalium
KEGG pathway cgp00630
Organism: Corynebacterium genitalium (Prokaryotes > Bacteria > Actinomycetota > Corynebacterium)
Genes are placed on KEGG's reference pathway by orthology. The organism may not use every step.
Class: Metabolism > Carbohydrate metabolism

## Glyoxylate cycle (module M00012, complete in this genome)
1. Acetyl-CoA + Oxaloacetate <=> Citrate. Citrate + CoA <=> Acetyl-CoA + H2O + Oxaloacetate (R00351, EC 2.3.3.1). Catalysed by citrate synthase: KBP53_03360.
2. Citrate <=> cis-Aconitate. Citrate <=> cis-Aconitate + H2O (R01325, EC 4.2.1.3). Catalysed by aconitate hydratase A / 2-methylisocitrate dehydratase: acnA (KBP53_06130).
3. cis-Aconitate <=> Isocitrate. Isocitrate <=> cis-Aconitate + H2O (R01900, EC 4.2.1.3). Catalysed by aconitate hydratase A / 2-methylisocitrate dehydratase: acnA.
4. Isocitrate => Glyoxylate. Isocitrate <=> Succinate + Glyoxylate (R00479, EC 4.1.3.1). Catalysed by isocitrate/methylisocitrate lyase: aceA (KBP53_10980).
5. Acetyl-CoA + Glyoxylate <=> (S)-Malate. (S)-Malate + CoA <=> Acetyl-CoA + H2O + Glyoxylate (R00472, EC 2.3.3.9). Catalysed by malate synthase: KBP53_10975.
6. (S)-Malate <=> Oxaloacetate. (S)-Malate + NAD+ <=> Oxaloacetate + NADH + H+ (R00342, EC 1.1.1.37). Catalysed by malate dehydrogenase: KBP53_08795.

## Further reactions
- Acetyl-CoA => Acetoacetyl-CoA. 2 Acetyl-CoA <=> CoA + Acetoacetyl-CoA (R00238, EC 2.3.1.9). Catalysed by acetyl-CoA C-acetyltransferase: KBP53_08060, KBP53_08775.
- Propanoyl-CoA => (S)-Methylmalonyl-CoA. ATP + Propanoyl-CoA + HCO3- <=> ADP + Orthophosphate + (S)-Methylmalonyl-CoA (R01859, EC 6.4.1.3). Catalysed by acetyl-CoA/propionyl-CoA/long-chain acyl-CoA carboxylase, biotin carboxylase, biotin carboxyl carrier protein: KBP53_02450, KBP53_03760; propionyl-CoA/long-chain acyl-CoA carboxylase carboxyl transferase subunit: KBP53_02510; acyl-CoA carboxylase epsilon subunit: KBP53_02505.
- 2-Phosphoglycolate => Glycolate. 2-Phosphoglycolate + H2O <=> Glycolate + Orthophosphate (R01334, EC 3.1.3.18). Catalysed by phosphoglycolate phosphatase: KBP53_08195.
- Hydrogen peroxide => Oxygen. 2 Hydrogen peroxide <=> Oxygen + 2 H2O (R00009, EC 1.11.1.6). Catalysed by catalase: KBP53_00795.
- Glycine => L-Serine. 5,10-Methylenetetrahydrofolate + Glycine + H2O <=> Tetrahydrofolate + L-Serine (R00945, EC 2.1.2.1). Catalysed by glycine hydroxymethyltransferase: KBP53_04065.
- Glycine => Ammonia. Glycine + Tetrahydrofolate + NAD+ <=> 5,10-Methylenetetrahydrofolate + Ammonia + CO2 + NADH + H+ (R01221, EC 1.4.1.27). Catalysed by glycine cleavage system P protein (glycine dehydrogenase): gcvP (KBP53_08030); dihydrolipoyl dehydrogenase: lpdA (KBP53_01125); glycine cleavage system T protein (aminomethyltransferase): gcvT (KBP53_08035); glycine cleavage system H protein: gcvH (KBP53_08040).
- 2-Oxoglutarate + Glyoxylate => 2-Hydroxy-3-oxoadipate. 2-Hydroxy-3-oxoadipate + CO2 <=> 2-Oxoglutarate + Glyoxylate (R00474, EC 2.2.1.5). Catalysed by multifunctional 2-oxoglutarate metabolism enzyme: KBP53_04545.
- L-Glutamate => L-Glutamine. ATP + L-Glutamate + Ammonia <=> ADP + Orthophosphate + L-Glutamine (R00253, EC 6.3.1.2). Catalysed by glutamine synthetase: glnA (KBP53_08085), glnA (KBP53_08150).
- D-Glycerate => 2-Phospho-D-glycerate. D-Glycerate + ATP <=> 2-Phospho-D-glycerate + ADP (R08572, EC 2.7.1.165). Catalysed by glycerate 2-kinase: KBP53_07450.

## Modules complete in this genome
- Glyoxylate cycle (M00012)
- Glycine cleavage system (M00621)
